Pathway: Base excision repair - Manduca sexta (tobacco hornworm)
KEGG pathway msex03410
Organism: Manduca sexta (tobacco hornworm) (Eukaryotes > Animals > Insects > Lepidoptera)
The steps and any description are KEGG's general ones. This genome's genes are matched to them by orthology.
Class: Genetic Information Processing > Replication and repair

[Genes]
* 115443285: LOW QUALITY PROTEIN: N-glycosylase/DNA lyase [K03660; EC 3.2.2.-, 4.2.99.18]
* 119188817: LOW QUALITY PROTEIN: N-glycosylase/DNA lyase-like [K03660; EC 3.2.2.-, 4.2.99.18]
* 115452935: single-strand selective monofunctional uracil DNA glycosylase isoform X1 [K10800; EC 3.2.2.-]
* 115455412: methyl-CpG-binding domain protein 4 isoform X1 [K10801; EC 3.2.2.-]
* Rrp1 (115449746): LOW QUALITY PROTEIN: DNA-(apurinic or apyrimidinic site) endonuclease [K10771; EC 3.1.11.2]
* PNKP (115456085): uncharacterized protein F21D5.5 isoform X2 [K08073; EC 3.1.3.32, 2.7.1.78]
* gkt (115447163): probable tyrosyl-DNA phosphodiesterase [K10862; EC 3.1.4.-]
* 119191772: high mobility group protein DSP1-like [K10802]
* 115446652: high mobility group-T protein [K10802]
* Parp1 (115444904): poly [ADP-ribose] polymerase [K24070; EC 2.4.2.30]
* Parg (115451817): poly(ADP-ribose) glycohydrolase isoform X1 [K07759; EC 3.2.1.143]
* 115445113: uncharacterized protein LOC115445113 isoform X1 [K07759; EC 3.2.1.143]
* Aptx (115439968): aprataxin [K10863; EC 3.6.1.70, 3.6.1.71, 3.6.1.72]
* XRCC1 (115449588): DNA repair protein XRCC1 [K10803]
* tam (115447409): DNA polymerase subunit gamma-1, mitochondrial [K02332; EC 2.7.7.7]
* DNApol-gamma35 (115451707): DNA polymerase subunit gamma-2, mitochondrial [K02333]
* DNAlig3 (115453760): LOW QUALITY PROTEIN: DNA ligase 3 [K10776; EC 6.5.1.1]
* 119190013: DNA ligase 3-like [K10776; EC 6.5.1.1]
* PolD1 (115443461): DNA polymerase delta catalytic subunit [K02327; EC 2.7.7.7]
* PolD2 (115451187): DNA polymerase delta subunit 2 [K02328]
* 119191527: DNA polymerase delta subunit 3-like [K03504]
* 115445160: LOW QUALITY PROTEIN: DNA polymerase delta subunit 3 [K03504]
* DNApol-epsilon255 (115448332): LOW QUALITY PROTEIN: DNA polymerase epsilon catalytic subunit 1 [K02324; EC 2.7.7.7]
* 119193284: LOW QUALITY PROTEIN: DNA polymerase epsilon subunit 2-like [K02325; EC 2.7.7.7]
* DNApol-epsilon58 (115455918): LOW QUALITY PROTEIN: DNA polymerase epsilon subunit 2 [K02325; EC 2.7.7.7]
* Chrac-14 (115452574): DNA polymerase epsilon subunit 3 [K02326; EC 2.7.7.7]
* PolE4 (115455397): DNA polymerase epsilon subunit 4-like [K03506; EC 2.7.7.7]
* Pcna (115452362): proliferating cell nuclear antigen [K04802]
* Gnf1 (115448801): replication factor C subunit 1 [K10754]
* RfC4 (115442468): replication factor C subunit 2 [K10755]
* 115445523: replication factor C subunit 4 [K10755]
* RfC38 (115441941): replication factor C subunit 3 [K10756]
* RfC3 (115445186): replication factor C subunit 5 [K10756]
* Fen1 (115450331): flap endonuclease 1 [K04799; EC 3.1.-.-]
* DNAlig1 (115450233): DNA ligase 1 isoform X1 [K10747; EC 6.5.1.1, 6.5.1.6, 6.5.1.7]
* 115453015: DNA-3-methyladenine glycosylase 1 [K01246; EC 3.2.2.20]
